Organism: Leptosomus discolor. Proteins placed by automatic annotation (unreviewed entries).

Sub-pathway: thiamine diphosphate from thiamine
Step 1 of 1. Genes: N330_12522 (A0A091Q2V0)
  thiamine + UTP = thiamine diphosphate + UMP + H(+) [RHEA:79423]

Pathway: thiamine diphosphate biosynthesis (cofactor biosynthesis) in Leptosomus discolor.
